Organism: Aequorivita aquimaris. Proteins placed by automatic annotation (unreviewed entries).

Member: lipid IVA 3-deoxy-D-manno-octulosonic acid transferase (EC 2.4.99.12). Genes: LS48_08300 (A0A137RHV2)
  lipid IVA (E. coli) + CMP-3-deoxy-beta-D-manno-octulosonate = alpha-Kdo-(2->6)-lipid IVA (E. coli) + CMP + H(+) [RHEA:28066]

Pathway: LPS core biosynthesis (bacterial outer membrane biogenesis) in Aequorivita aquimaris.
